D-Amino acid metabolism - Halopseudomonas phragmitis
KEGG pathway ppha00470
Organism: Halopseudomonas phragmitis (Prokaryotes > Bacteria > other Gammaproteobacteria > Halopseudomonas)
Genes are placed on KEGG's reference pathway by orthology. The organism may not use every step.
Only part of this genome's gene assignments is listed here.
Class: Metabolism > Metabolism of other amino acids

[Reactions]
- L-Glutamate <=> D-Glutamate (R00260, EC 5.1.1.3). Catalysed by glutamate racemase: BVH74_01605.
